One subsystem of Hypericibacter-adhaerens (paromita98/RECONSTRUCTION-OF-GENOME-SCALE-METABOLIC-MODEL), a genome-scale metabolic model of Hypericibacter adhaerens: 7 reactions and 4 genes.

- H2O + 2 ATP + L-Glutamine + H2CO3 → Phosphate + 2 H+ + 2 ADP + L-Glutamate + Carbamoylphosphate in the cytosol. hydrogen-carbonate:L-glutamine amido-ligase (ADP-forming, carbamate-phosphorylating) (EC 6.3.5.5, 2.7.2.9), encoded by NZ_CP042582_1_1129894_1126742 and NZ_CP042582_1_1131687_1130548.
- Carbamoylphosphate + L-Aspartate ⇌ Phosphate + H+ + N-Carbamoyl-L-aspartate in the cytosol. Carbamoyl-phosphate:L-aspartate carbamoyltransferase (EC 2.1.3.2), no gene assigned.
- H2O + S-Dihydroorotate ⇌ H+ + N-Carbamoyl-L-aspartate in the cytosol. (S)-Dihydroorotate amidohydrolase (EC 3.5.2.3), encoded by NZ_CP042582_1_3436600_3437859.
- PRPP + Orotate → PPi + H+ + Orotidylic acid in the cytosol. Orotidine-5'-phosphate:diphosphate phospho-alpha-D-ribosyl-transferase (EC 2.4.2.10), no gene assigned.
- H+ + Orotidylic acid → CO2 + UMP in the cytosol. orotidine-5'-phosphate carboxy-lyase (UMP-forming) (EC 4.1.1.23), encoded by NZ_CP042582_1_229604_228903.
- NH3 + 2 ATP + H2CO3 → Phosphate + 2 H+ + 2 ADP + Carbamoylphosphate in the cytosol. rxn07456 (EC 6.3.5.5, 2.7.2.9), encoded by NZ_CP042582_1_1129894_1126742 and NZ_CP042582_1_1131687_1130548.
- PRPP + 5-FU → PPi + 5-Fluorouridine monophosphate in the cytosol. 5-fluorouridine monophosphate:diphosphate phospho-alpha-D-ribosyl-transferase (EC 2.4.2.10), no gene assigned.

Genes: NZ_CP042582_1_1129894_1126742, NZ_CP042582_1_1131687_1130548, NZ_CP042582_1_229604_228903, NZ_CP042582_1_3436600_3437859

Subsystem: UMP biosynthesis III